Organism: Maylandia zebra. Proteins placed by automatic annotation (unreviewed entries).

Member: cholesterol monooxygenase (side-chain-cleaving) (EC 1.14.15.6). Genes: ENSMZEG00005022555.1 (A0A3P9D7D5)
  6 reduced [adrenodoxin] + cholesterol + 3 O2 + 6 H(+) = 4-methylpentanal + pregnenolone + 6 oxidized [adrenodoxin] + 4 H2O [RHEA:35739]

Pathway: C21-steroid hormone metabolism (lipid metabolism) in Maylandia zebra.
